UMP biosynthesis via salvage pathway in Rodentibacter genomosp. 2

Class: Pyrimidine metabolism. Proteins placed by automatic annotation (unreviewed entries).

Sub-pathway: UMP from uridine
Step 1 of 1: uridine/cytidine kinase (EC 2.7.1.48). Genes: udk (BKK55_03425, A0A1V3JMV7)
  cytidine + ATP = CMP + ADP + H(+) [RHEA:24674]
  uridine + ATP = UMP + ADP + H(+) [RHEA:16825]

Sub-pathway: uracil from uridine (phosphorylase route)
Step 1 of 1: uridine phosphorylase (EC 2.4.2.3); pyrimidine-nucleoside phosphorylase (EC 2.4.2.2). Genes: BKK55_01475 (A0A1V3JR06)
  uridine + phosphate = alpha-D-ribose 1-phosphate + uracil [RHEA:24388]

Sub-pathway: UMP from uracil
Step 1 of 1: uracil phosphoribosyltransferase (EC 2.4.2.9). Genes: upp (BKK55_06045, A0A1V3JHD1)
  UMP + diphosphate = 5-phospho-alpha-D-ribose 1-diphosphate + uracil [RHEA:13017]
